A KEGG organism pathway
Organism: Sulfuracidifex metallicus (Prokaryotes > Archaea > Thermoproteota > Sulfuracidifex)
Genes are placed on KEGG's reference pathway by orthology. The organism may not use every step.

Reactions
  L-Tyrosine => L-Tyrosyl-tRNA(Tyr). ATP + L-Tyrosine + tRNA(Tyr) <=> AMP + Diphosphate + L-Tyrosyl-tRNA(Tyr) (R02918, EC 6.1.1.1). Catalysed by tyrosyl-tRNA synthetase: RQ359_002261.
  L-Alanine => L-Alanyl-tRNA. ATP + L-Alanine + tRNA(Ala) <=> AMP + Diphosphate + L-Alanyl-tRNA (R03038, EC 6.1.1.7). Catalysed by alanyl-tRNA synthetase: alaS (RQ359_000712), RQ359_000996.
  L-Arginine => L-Arginyl-tRNA(Arg). ATP + L-Arginine + tRNA(Arg) <=> AMP + Diphosphate + L-Arginyl-tRNA(Arg) (R03646, EC 6.1.1.19). Catalysed by arginyl-tRNA synthetase: RQ359_000771.
  L-Aspartate => L-Aspartyl-tRNA(Asn). ATP + L-Aspartate + tRNA(Asn) <=> AMP + Diphosphate + L-Aspartyl-tRNA(Asn) (R03647, EC 6.1.1.23). Catalysed by nondiscriminating aspartyl-tRNA synthetase: aspS (RQ359_002336).
  L-Asparaginyl-tRNA(Asn) => L-Aspartyl-tRNA(Asn). L-Asparaginyl-tRNA(Asn) + L-Glutamate + Orthophosphate + ADP <=> L-Aspartyl-tRNA(Asn) + L-Glutamine + ATP + H2O (R04212, EC 6.3.5.6). Catalysed by aspartyl-tRNA(Asn)/glutamyl-tRNA(Gln) amidotransferase subunit A: RQ359_000670, gatA (RQ359_000745); aspartyl-tRNA(Asn)/glutamyl-tRNA(Gln) amidotransferase subunit B: gatB (RQ359_000021); aspartyl-tRNA(Asn)/glutamyl-tRNA(Gln) amidotransferase subunit C: gatC (RQ359_000744).
  L-Cysteine => L-Cysteinyl-tRNA(Cys). ATP + L-Cysteine + tRNA(Cys) <=> AMP + Diphosphate + L-Cysteinyl-tRNA(Cys) (R03650, EC 6.1.1.16). Catalysed by cysteinyl-tRNA synthetase: cysS (RQ359_001694).
  Glutaminyl-tRNA => L-Glutamyl-tRNA(Gln). Glutaminyl-tRNA + L-Glutamate + Orthophosphate + ADP <=> L-Glutamyl-tRNA(Gln) + L-Glutamine + ATP + H2O (R03905, EC 6.3.5.7). Catalysed by aspartyl-tRNA(Asn)/glutamyl-tRNA(Gln) amidotransferase subunit A: RQ359_000670, gatA; aspartyl-tRNA(Asn)/glutamyl-tRNA(Gln) amidotransferase subunit B: gatB; aspartyl-tRNA(Asn)/glutamyl-tRNA(Gln) amidotransferase subunit C: gatC; glutamyl-tRNA(Gln) amidotransferase subunit E: gatE (RQ359_000766); glutamyl-tRNA(Gln) amidotransferase subunit D: gatD (RQ359_000765).
  Glycine => Glycyl-tRNA(Gly). ATP + Glycine + tRNA(Gly) <=> AMP + Diphosphate + Glycyl-tRNA(Gly) (R03654, EC 6.1.1.14). Catalysed by glycyl-tRNA synthetase: glyS (RQ359_000400).
  L-Histidine => L-Histidyl-tRNA(His). ATP + L-Histidine + tRNA(His) <=> AMP + Diphosphate + L-Histidyl-tRNA(His) (R03655, EC 6.1.1.21). Catalysed by histidyl-tRNA synthetase: hisS (RQ359_000069).
  L-Leucine => L-Leucyl-tRNA. ATP + L-Leucine + tRNA(Leu) <=> AMP + Diphosphate + L-Leucyl-tRNA (R03657, EC 6.1.1.4). Catalysed by leucyl-tRNA synthetase: leuS (RQ359_000289), leuS (RQ359_000600).
  L-Lysine => L-Lysyl-tRNA. ATP + L-Lysine + tRNA(Lys) <=> AMP + Diphosphate + L-Lysyl-tRNA (R03658, EC 6.1.1.6). Catalysed by lysyl-tRNA synthetase, class II: lysS (RQ359_002269).
  L-Methionine => L-Methionyl-tRNA. ATP + L-Methionine + tRNA(Met) <=> AMP + Diphosphate + L-Methionyl-tRNA (R03659, EC 6.1.1.10). Catalysed by methionyl-tRNA synthetase: metG (RQ359_000629).
  L-Phenylalanine => L-Phenylalanyl-tRNA(Phe). ATP + L-Phenylalanine + tRNA(Phe) <=> AMP + Diphosphate + L-Phenylalanyl-tRNA(Phe) (R03660, EC 6.1.1.20). Catalysed by phenylalanyl-tRNA synthetase alpha chain: RQ359_002280; phenylalanyl-tRNA synthetase beta chain: pheT (RQ359_002281).
  L-Proline => L-Prolyl-tRNA(Pro). ATP + L-Proline + tRNA(Pro) <=> AMP + Diphosphate + L-Prolyl-tRNA(Pro) (R03661, EC 6.1.1.15). Catalysed by prolyl-tRNA synthetase: proS (RQ359_000620).
  L-Serine => L-Seryl-tRNA(Ser). ATP + L-Serine + tRNA(Ser) <=> AMP + Diphosphate + L-Seryl-tRNA(Ser) (R03662, EC 6.1.1.11). Catalysed by seryl-tRNA synthetase: serS (RQ359_000588).
  L-Threonine => L-Threonyl-tRNA(Thr). ATP + L-Threonine + tRNA(Thr) <=> AMP + Diphosphate + L-Threonyl-tRNA(Thr) (R03663, EC 6.1.1.3). Catalysed by threonyl-tRNA synthetase: thrS (RQ359_001811).
  L-Valine => L-Valyl-tRNA(Val). ATP + L-Valine + tRNA(Val) <=> AMP + Diphosphate + L-Valyl-tRNA(Val) (R03665, EC 6.1.1.9). Catalysed by valyl-tRNA synthetase: RQ359_000803.
  L-Aspartate => L-Aspartyl-tRNA(Asp). tRNA(Asp) + L-Aspartate + ATP <=> L-Aspartyl-tRNA(Asp) + Diphosphate + AMP (R05577, EC 6.1.1.23). Catalysed by nondiscriminating aspartyl-tRNA synthetase: aspS.
  L-Glutamate => L-Glutamyl-tRNA(Glu). tRNA(Glu) + L-Glutamate + ATP <=> L-Glutamyl-tRNA(Glu) + Diphosphate + AMP (R05578, EC 6.1.1.17). Catalysed by glutamyl-tRNA synthetase: RQ359_002272.
  L-Serine => L-Seryl-tRNA(Sec). ATP + L-Serine + tRNA(Sec) <=> AMP + Diphosphate + L-Seryl-tRNA(Sec) (R08218, EC 6.1.1.11). Catalysed by seryl-tRNA synthetase: serS.

Other genes on the map
  RQ359_000047: tRNA-Ala [K14218]
  RQ359_000504: tRNA-Ala [K14218]
  RQ359_000988: tRNA-Ala [K14218]
  RQ359_000059: tRNA-Arg [K14219]
  RQ359_000394: tRNA-Arg [K14219]
  RQ359_000636: tRNA-Arg [K14219]
  RQ359_000714: tRNA-Arg [K14219]
  RQ359_000770: tRNA-Arg [K14219]
  RQ359_002240: tRNA-Asn [K14220]
  RQ359_000485: tRNA-OTHER [K14221]
  RQ359_000395: tRNA-Gln [K14223]
  RQ359_000849: tRNA-Gln [K14223]
  RQ359_000274: tRNA-Glu [K14224]
  RQ359_000653: tRNA-Glu [K14224]
  RQ359_000453: tRNA-Gly [K14225]
  RQ359_000508: tRNA-Gly [K14225]
  RQ359_000887: tRNA-Gly [K14225]
  RQ359_002371: tRNA-His [K14226]
  RQ359_000985: tRNA-Ile [K14227]
  RQ359_000096: tRNA-Leu [K14228]
  RQ359_000097: tRNA-Leu [K14228]
  RQ359_000652: tRNA-Leu [K14228]
  RQ359_000718: tRNA-Leu [K14228]
  RQ359_001706: tRNA-Leu [K14228]
  RQ359_002309: tRNA-Lys [K14229]
  RQ359_002311: tRNA-Lys [K14229]
  RQ359_000002: tRNA-Met [K14230]
  RQ359_000089: tRNA-Ile [K14230]
  RQ359_000837: tRNA-Met [K14230]
  RQ359_000160: tRNA-Phe [K14231]
  RQ359_000456: tRNA-Pro [K14232]
  RQ359_000895: tRNA-Pro [K14232]
  RQ359_000943: tRNA-Pro [K14232]
  RQ359_000003: tRNA-Ser [K14233]
  RQ359_000095: tRNA-Ser [K14233]
  RQ359_000452: tRNA-Ser [K14233]
  RQ359_002242: tRNA-Ser [K14233]
  RQ359_000027: tRNA-OTHER [K14234]
  RQ359_000328: tRNA-Thr [K14234]
  RQ359_000832: tRNA-Thr [K14234]
  RQ359_002270: tRNA-Trp [K14235]
  RQ359_000091: tRNA-Tyr [K14236]
  RQ359_000083: tRNA-Val [K14237]
  RQ359_000088: tRNA-Val [K14237]
  RQ359_002330: tRNA-Val [K14237]

This pathway is Aminoacyl-tRNA biosynthesis - Sulfuracidifex metallicus.
KEGG pathway smet00970
Class: Genetic Information Processing > Translation
